Organism: Chitinophaga flava. Proteins placed by automatic annotation (unreviewed entries).

Sub-pathway: 7,8-diaminononanoate from 8-amino-7-oxononanoate (SAM route)
Step 1 of 1: adenosylmethionine--8-amino-7-oxononanoate transaminase (EC 2.6.1.62). Genes: bioA (DF182_04435, A0A365Y1W9)
  (8S)-8-amino-7-oxononanoate + S-adenosyl-L-methionine = S-adenosyl-4-methylsulfanyl-2-oxobutanoate + (7R,8S)-7,8-diammoniononanoate [RHEA:16861]

Sub-pathway: biotin from 7,8-diaminononanoate
Step 1 of 2: dethiobiotin synthase (EC 6.3.3.3). Genes: bioD (DF182_31445, A0A365XPK2)
  (7R,8S)-7,8-diammoniononanoate + CO2 + ATP = (4R,5S)-dethiobiotin + ADP + phosphate + 3 H(+) [RHEA:15805]
Step 2 of 2: biotin synthase (EC 2.8.1.6). Genes: bioB (DF182_19395, A0A365XSN8)
  (4R,5S)-dethiobiotin + (sulfur carrier)-SH + 2 reduced [2Fe-2S]-[ferredoxin] + 2 S-adenosyl-L-methionine = (sulfur carrier)-H + biotin + 2 5'-deoxyadenosine + 2 L-methionine + 2 oxidized [2Fe-2S]-[ferredoxin] [RHEA:22060]

Pathway: biotin biosynthesis (cofactor biosynthesis) in Chitinophaga flava.
